# Folate biosynthesis - Bacillus shivajii
KEGG pathway bshi00790
Organism: Bacillus shivajii (Prokaryotes > Bacteria > Bacilli > Bacillus)
The steps and any description are KEGG's general ones. This genome's genes are matched to them by orthology.
Only part of this genome's gene assignments is listed here.
Class: Metabolism > Metabolism of cofactors and vitamins

[Tetrahydrofolate biosynthesis, GTP => THF (module M00126, complete in this genome)]
1) GTP => Formamidopyrimidine nucleoside triphosphate. GTP + H2O <=> Formamidopyrimidine nucleoside triphosphate (R00428, EC 3.5.4.16). Catalysed by GTP cyclohydrolase IA: folE (LGQ02_08500); GTP cyclohydrolase IB: folE2 (LGQ02_05455).
2) Formamidopyrimidine nucleoside triphosphate => 2,5-Diaminopyrimidine nucleoside triphosphate. Formamidopyrimidine nucleoside triphosphate + H2O <=> 2,5-Diaminopyrimidine nucleoside triphosphate + Formate (R05046, EC 3.5.4.16). Catalysed by GTP cyclohydrolase IA: folE; GTP cyclohydrolase IB: folE2.
3) 2,5-Diaminopyrimidine nucleoside triphosphate <=> 2,5-Diamino-6-(5'-triphosphoryl-3',4'-trihydroxy-2'-oxopentyl)-amino-4-oxopyrimidine (R05048, EC 3.5.4.16). Catalysed by GTP cyclohydrolase IA: folE; GTP cyclohydrolase IB: folE2.
4) 2,5-Diamino-6-(5'-triphosphoryl-3',4'-trihydroxy-2'-oxopentyl)-amino-4-oxopyrimidine => 7,8-Dihydroneopterin 3'-triphosphate. 7,8-Dihydroneopterin 3'-triphosphate + H2O <=> 2,5-Diamino-6-(5'-triphosphoryl-3',4'-trihydroxy-2'-oxopentyl)-amino-4-oxopyrimidine (R04639, EC 3.5.4.16). Catalysed by GTP cyclohydrolase IA: folE; GTP cyclohydrolase IB: folE2.
5) 7,8-Dihydroneopterin 3'-triphosphate => Dihydroneopterin phosphate. Reaction R04638.
6) Dihydroneopterin phosphate => 7,8-Dihydroneopterin. Reaction R04621.
- Alternative to steps 5-6: 7,8-Dihydroneopterin 3'-triphosphate => 7,8-Dihydroneopterin. 7,8-Dihydroneopterin 3'-triphosphate + 3 H2O <=> 7,8-Dihydroneopterin + 3 Orthophosphate (R04620, EC 3.1.3.1). Catalysed by alkaline phosphatase: LGQ02_16160.
7) 7,8-Dihydroneopterin => 6-(Hydroxymethyl)-7,8-dihydropterin. 7,8-Dihydroneopterin <=> Glycolaldehyde + 6-(Hydroxymethyl)-7,8-dihydropterin (R03504, EC 4.1.2.25). Catalysed by 7,8-dihydroneopterin aldolase/epimerase/oxygenase: folB (LGQ02_00465).
8) 6-(Hydroxymethyl)-7,8-dihydropterin => 6-Hydroxymethyl-7,8-dihydropterin diphosphate. ATP + 6-(Hydroxymethyl)-7,8-dihydropterin <=> AMP + 6-Hydroxymethyl-7,8-dihydropterin diphosphate (R03503, EC 2.7.6.3). Catalysed by 2-amino-4-hydroxy-6-hydroxymethyldihydropteridine diphosphokinase: folK (LGQ02_00470).
9) From the product of step 7: 6-(Hydroxymethyl)-7,8-dihydropterin => Dihydropteroate. 6-(Hydroxymethyl)-7,8-dihydropterin + 4-Aminobenzoate <=> Dihydropteroate + H2O (R03066, EC 2.5.1.15). Catalysed by dihydropteroate synthase: folP (LGQ02_00460).
10) From the product of step 8: 6-Hydroxymethyl-7,8-dihydropterin diphosphate => Dihydropteroate. 6-Hydroxymethyl-7,8-dihydropterin diphosphate + 4-Aminobenzoate <=> Diphosphate + Dihydropteroate (R03067, EC 2.5.1.15). Catalysed by dihydropteroate synthase: folP.
11) Dihydropteroate => Dihydrofolate. ATP + Dihydropteroate + L-Glutamate <=> ADP + Orthophosphate + Dihydrofolate (R02237, EC 6.3.2.12, 6.3.2.17). Catalysed by dihydrofolate synthase / folylpolyglutamate synthase: LGQ02_14780.
12) Dihydrofolate <=> Tetrahydrofolate. Tetrahydrofolate + NAD+ <=> Dihydrofolate + NADH + H+ (R00936, EC 1.5.1.3). Catalysed by dihydrofolate reductase: LGQ02_17320. Alternatively: Tetrahydrofolate + NADP+ <=> Dihydrofolate + NADPH + H+ (R00939, EC 1.5.1.3). Catalysed by dihydrofolate reductase: LGQ02_17320.

[PreQ1 biosynthesis, GTP => 7-Aminomethyl-7-deazaguanine (module M00988, complete in this genome)]
1) GTP => Formamidopyrimidine nucleoside triphosphate. Reaction R00428 (folE, folE2), as in step 1 of module M00126.
2) Formamidopyrimidine nucleoside triphosphate => 2,5-Diaminopyrimidine nucleoside triphosphate. Reaction R05046 (folE, folE2), as in step 2 of module M00126.
3) 2,5-Diaminopyrimidine nucleoside triphosphate => 2,5-Diamino-6-(5'-triphosphoryl-3',4'-trihydroxy-2'-oxopentyl)-amino-4-oxopyrimidine. Reaction R05048 (folE, folE2), as in step 3 of module M00126.
4) 2,5-Diamino-6-(5'-triphosphoryl-3',4'-trihydroxy-2'-oxopentyl)-amino-4-oxopyrimidine => 7,8-Dihydroneopterin 3'-triphosphate. Reaction R04639 (folE, folE2), as in step 4 of module M00126.
5) 7,8-Dihydroneopterin 3'-triphosphate => 6-Carboxy-5,6,7,8-tetrahydropterin. 7,8-Dihydroneopterin 3'-triphosphate + H2O <=> 6-Carboxy-5,6,7,8-tetrahydropterin + Acetaldehyde + Triphosphate (R09959, EC 4.1.2.50). Catalysed by 6-pyruvoyltetrahydropterin/6-carboxytetrahydropterin synthase: queD (LGQ02_03990).
6) 6-Carboxy-5,6,7,8-tetrahydropterin => 7-Carboxy-7-carbaguanine. 6-Carboxy-5,6,7,8-tetrahydropterin <=> 7-Carboxy-7-carbaguanine + Ammonia (R10002, EC 4.3.99.3). Catalysed by 7-carboxy-7-deazaguanine synthase: queE (LGQ02_03995).
7) 7-Carboxy-7-carbaguanine => 7-Cyano-7-carbaguanine. 2 ATP + Ammonia + 7-Carboxy-7-carbaguanine <=> 2 AMP + 2 Diphosphate + 7-Cyano-7-carbaguanine (R09978, EC 6.3.4.20). Catalysed by 7-cyano-7-deazaguanine synthase: queC (LGQ02_03985).
8) 7-Cyano-7-carbaguanine => 7-Aminomethyl-7-carbaguanine. 7-Aminomethyl-7-carbaguanine + 2 NADP+ <=> 7-Cyano-7-carbaguanine + 2 NADPH + 2 H+ (R07605, EC 1.7.1.13). Catalysed by 7-cyano-7-deazaguanine reductase: queF (LGQ02_20545).

[Molybdenum cofactor biosynthesis, GTP => molybdenum cofactor (module M00880, complete in this genome)]
1) GTP => (8S)-3',8-Cyclo-7,8-dihydroguanosine 5'-triphosphate. GTP + S-Adenosyl-L-methionine + Reduced acceptor <=> (8S)-3',8-Cyclo-7,8-dihydroguanosine 5'-triphosphate + 5'-Deoxyadenosine + L-Methionine + Acceptor (R09394, EC 4.1.99.22). Catalysed by GTP 3',8-cyclase: moaA (LGQ02_11460).
2) (8S)-3',8-Cyclo-7,8-dihydroguanosine 5'-triphosphate => Precursor Z. (8S)-3',8-Cyclo-7,8-dihydroguanosine 5'-triphosphate + H2O <=> Precursor Z + Diphosphate (R11372, EC 4.6.1.17). Catalysed by cyclic pyranopterin monophosphate synthase: moaC (LGQ02_02655).
3) Precursor Z => Molybdopterin. Precursor Z + 2 Thiocarboxy-[sulfur-carrier protein] <=> Molybdopterin + 2 Sulfur-carrier protein (R09395, EC 2.8.1.12). Catalysed by molybdopterin synthase catalytic subunit: LGQ02_14185.
4) Molybdopterin => Adenylated molybdopterin. ATP + Molybdopterin <=> Diphosphate + Adenylated molybdopterin (R09726, EC 2.7.7.75). Catalysed by molybdopterin adenylyltransferase: LGQ02_08270.
5) Adenylated molybdopterin => Molybdoenzyme molybdenum cofactor. Adenylated molybdopterin + Molybdate <=> Molybdoenzyme molybdenum cofactor + AMP + H2O (R09735, EC 2.10.1.1). Catalysed by molybdopterin molybdotransferase: LGQ02_14195, LGQ02_16295, LGQ02_16300.

[Further reactions]
- GTP => 2,5-Diamino-6-(5-phospho-D-ribosylamino)pyrimidin-4(3H)-one. GTP + 4 H2O <=> Formate + 2,5-Diamino-6-(5-phospho-D-ribosylamino)pyrimidin-4(3H)-one + 2 Orthophosphate (R00425, EC 3.5.4.25). Catalysed by 3,4-dihydroxy 2-butanone 4-phosphate synthase / GTP cyclohydrolase II: LGQ02_08160.
- 7,8-Dihydroneopterin 3'-triphosphate => 6-Pyruvoyltetrahydropterin. 7,8-Dihydroneopterin 3'-triphosphate <=> 6-Pyruvoyltetrahydropterin + Triphosphate (R04286, EC 4.2.3.12). Catalysed by 6-pyruvoyltetrahydropterin/6-carboxytetrahydropterin synthase: queD.
- 7,8-Dihydroneopterin => 7,8-Dihydroxanthopterin. 7,8-Dihydroneopterin + Oxygen <=> 7,8-Dihydroxanthopterin + Formate + Glycolaldehyde (R11037, EC 1.13.11.81). Catalysed by 7,8-dihydroneopterin aldolase/epimerase/oxygenase: folB.
- 7,8-Dihydroneopterin <=> 7,8-Dihydromonapterin (R11073, EC 5.1.99.8). Catalysed by 7,8-dihydroneopterin aldolase/epimerase/oxygenase: folB.
- Dihydrofolate <=> Folate. Dihydrofolate + NAD+ <=> Folate + NADH + H+ (R02235, EC 1.5.1.3). Catalysed by dihydrofolate reductase: LGQ02_17320.
- Folate => Tetrahydrofolate. Tetrahydrofolate + 2 NAD+ <=> Folate + 2 NADH + 2 H+ (R00937, EC 1.5.1.3). Catalysed by dihydrofolate reductase: LGQ02_17320.
- Tetrahydrofolate <=> THF-L-glutamate. ATP + Tetrahydrofolate + L-Glutamate <=> ADP + Orthophosphate + THF-L-glutamate (R00942, EC 6.3.2.17). Catalysed by dihydrofolate synthase / folylpolyglutamate synthase: LGQ02_14780.
- Folate => Tetrahydrofolate. Tetrahydrofolate + 2 NADP+ <=> Folate + 2 NADPH + 2 H+ (R00940, EC 1.5.1.3). Catalysed by dihydrofolate reductase: LGQ02_17320.
- Dihydrofolate <=> Folate. Dihydrofolate + NADP+ <=> Folate + NADPH + H+ (R02236, EC 1.5.1.3). Catalysed by dihydrofolate reductase: LGQ02_17320.
- 4a-Hydroxytetrahydrobiopterin => Dihydrobiopterin. 4a-Hydroxytetrahydrobiopterin <=> Dihydrobiopterin + H2O (R04734, EC 4.2.1.96). Catalysed by 4a-hydroxytetrahydrobiopterin dehydratase: LGQ02_14440.
- 7,8-Dihydrobiopterin => Tetrahydrobiopterin. Tetrahydrobiopterin + NADP+ <=> 7,8-Dihydrobiopterin + NADPH + H+ (R11765, EC 1.5.1.3). Catalysed by dihydrofolate reductase: LGQ02_17320.
- 4-Amino-4-deoxychorismate => 4-Aminobenzoate. 4-Amino-4-deoxychorismate <=> 4-Aminobenzoate + Pyruvate (R05553, EC 4.1.3.38). Catalysed by 4-amino-4-deoxychorismate lyase: pabC (LGQ02_00455).
- Chorismate => 4-Amino-4-deoxychorismate. Chorismate + 2 L-Glutamine + H2O <=> 4-Amino-4-deoxychorismate + 2 L-Glutamate + Ammonia (R12939, EC 2.6.1.123). Catalysed by 4-amino-4-deoxychorismate synthase (2-amino-4-deoxychorismate-forming) component II: pabA (LGQ02_00450); 4-amino-4-deoxychorismate synthase (2-amino-4-deoxychorismate-forming) component I: LGQ02_00445.
- THF-polyglutamate <=> THF-polyglutamate. ATP + THF-polyglutamate(n) + L-Glutamate <=> ADP + Orthophosphate + THF-polyglutamate(n+1) (R04241, EC 6.3.2.17). Catalysed by dihydrofolate synthase / folylpolyglutamate synthase: LGQ02_14780.

[Modules complete in this genome]
- Tetrahydrofolate biosynthesis, GTP => THF (M00126)
- Molybdenum cofactor biosynthesis, GTP => molybdenum cofactor (M00880)
- PreQ1 biosynthesis, GTP => 7-Aminomethyl-7-deazaguanine (M00988)
